# Protein modification > cysteine disulfide formation > chloroplast

Organism: Ceratophyllum demersum
Source: MapMan bin assignment (PLAZA 5.0)

Protein modification > cysteine disulfide formation > chloroplast > thiol-disulfide oxidoreductase (LTO1) (2):
- CDE06G1293
- CDE03G0408

Protein modification > cysteine disulfide formation > chloroplast > protein disulfide isomerase (LQY1) (2):
CDE02G3586, CDE02G4515

Protein modification > cysteine disulfide formation > chloroplast > protein disulfide isomerase (SCO2/CYO1) (2):
CDE04G2473, CDE03G0325

Identifier: 18.12.2
Parent bin: Protein modification > cysteine disulfide formation
Child terms with annotated genes: Protein modification > cysteine disulfide formation > chloroplast > thiol-disulfide oxidoreductase (LTO1) (2); Protein modification > cysteine disulfide formation > chloroplast > protein disulfide isomerase (LQY1) (2); Protein modification > cysteine disulfide formation > chloroplast > protein disulfide isomerase (SCO2/CYO1) (2)
